One subsystem of AGORA2 Lactococcus lactis subsp cremoris NZ9000, a genome-scale metabolic model of Lactococcus lactis subsp cremoris NZ9000, version 2.01: 155 reactions and 17 genes.
Reactions are grouped by the subsystem they have in other AGORA2 strains.

- 14-methyl-hexa-decanoyl-ACP + Coenzyme A ⇌ acyl carrier protein + fa12coa,Anteiso-C17:0 CoA Anteisoheptadecanoyl-CoA in the cytoplasm. 14-methyl-hexa-decanoyl-ACP[acyl-carrier-protein] transferase (EC 2.3.1.180), encoded by LLNZ_RS08935.
- 2-methylbutanoyl-CoA(4-) + acyl carrier protein ⇌ 2-methylbutanoyl-ACP,2-methylbutyryl-ACP + Coenzyme A in the cytoplasm. 2-methylbutanoyl-CoA[acyl-carrier-protein] transferase (EC 2.3.1.180), encoded by LLNZ_RS08935.
- 12-methyl-tetra-decanoyl-ACP + Coenzyme A ⇌ acyl carrier protein + fa4coa,Anteiso-C15:0 CoA Anteisopentadecanoyl-CoA in the cytoplasm. 12-methyl-tetra-decanoyl-ACP[acyl-carrier-protein] transferase (EC 2.3.1.180), encoded by LLNZ_RS08935.
- acyl carrier protein + isobutyryl-CoA(4-) ⇌ 2-methylpropionyl-ACP,isobutyryl-ACP + Coenzyme A in the cytoplasm. 2-methylpropionyl-CoA[acyl-carrier-protein] transferase (EC 2.3.1.180), encoded by LLNZ_RS08935.
- 14-methyl-pentadecanoyl-ACP + Coenzyme A ⇌ acyl carrier protein + fa6coa,Iso-C16:0 CoA Isohexadecanoyl-CoA in the cytoplasm. 14-methyl-pentadecanoyl-ACP[acyl-carrier-protein] transferase (EC 2.3.1.180), encoded by LLNZ_RS08935.
- 15-methyl-hexa-decanoyl-ACP + Coenzyme A ⇌ acyl carrier protein + fa11coa, Iso-C17:0 CoA Isoheptadecanoyl-CoA in the cytoplasm. 15-methyl-hexa-decanoyl-ACP[acyl-carrier-protein] transferase (EC 2.3.1.180), encoded by LLNZ_RS08935.
- 13-methyl-tetra-decanoyl-ACP + Coenzyme A ⇌ acyl carrier protein + fa3coa,Iso-C15:0 CoA Isopentadecanoyl-CoA in the cytoplasm. 13-methyl-tetra-decanoyl-ACP[acyl-carrier-protein] transferase (EC 2.3.1.180), encoded by LLNZ_RS08935.
- 12-methyl-tridecanoyl-ACP + Coenzyme A ⇌ acyl carrier protein + fa1coa,Iso-C14:0 CoA Isotetradecanoyl-CoA in the cytoplasm. 12-methyl-tridecanoyl-ACP[acyl-carrier-protein] transferase (EC 2.3.1.180), encoded by LLNZ_RS08935.
- acyl carrier protein + Isovaleryl-CoA ⇌ 3-methylbutanoyl-ACP,isovaleryl-ACP + Coenzyme A in the cytoplasm. 3-methylbutanoyl-CoA[acyl-carrier-protein] transferase (EC 2.3.1.180), encoded by LLNZ_RS08935.
- Coenzyme A + Palmitoyl-ACP (n-C16:0ACP) ⇌ acyl carrier protein + Palmitoyl-CoA (n-C16:0CoA) in the cytoplasm. hexadecanoyl-ACP[acyl-carrier-protein] transferase (EC 2.3.1.180), encoded by LLNZ_RS08935.
- Coenzyme A + Octadecanoyl-ACP (n-C18:0ACP) ⇌ acyl carrier protein + Stearoyl-CoA (n-C18:0CoA) in the cytoplasm. stearyl-ACP[acyl-carrier-protein] transferase (EC 2.3.1.180), encoded by LLNZ_RS08935.
- Coenzyme A + Myristoyl-ACP (n-C14:0ACP) ⇌ acyl carrier protein + Tetradecanoyl-CoA (n-C14:0CoA) in the cytoplasm. tetradecanoyl-ACP[acyl-carrier-protein] transferase (EC 2.3.1.180), encoded by LLNZ_RS08935.
- 1-tetradecanoyl-sn-glycerol 3-phosphate + Tetradecanoyl-CoA (n-C14:0CoA) → Coenzyme A + 1,2-ditetradecanoyl-sn-glycerol 3-phosphate in the cytoplasm. myristoyl-1-acylglycerol-3-phosphate O-acyltransferase (EC 2.3.1.51), encoded by LLNZ_RS00635.
- CTP + proton + 1,2-ditetradecanoyl-sn-glycerol 3-phosphate → CDP-1,2-ditetradecanoylglycerol + Diphosphate in the cytoplasm. CDP-diacylglycerol synthetase (n-C14:0) (EC 2.7.7.41), encoded by LLNZ_RS12090.
- CDP-1,2-ditetradecanoylglycerol + Glycerol 3-phosphate → CMP + proton + Phosphatidylglycerophosphate (ditetradecanoyl, n-C14:0) in the cytoplasm. Phosphatidylglycerol synthase (n-C14:0) (EC 2.7.8.5), encoded by LLNZ_RS11140.
- 1-octadecanoyl-sn-glycerol 3-phosphate + Stearoyl-CoA (n-C18:0CoA) → Coenzyme A + 1,2-dioctadecanoyl-sn-glycerol 3-phosphate in the cytoplasm. stearoyl-1-acylglycerol-3-phosphate O-acyltransferase (EC 2.3.1.51), encoded by LLNZ_RS00635.
- CTP + proton + 1,2-dioctadecanoyl-sn-glycerol 3-phosphate → CDP-1,2-dioctadecanoylglycerol + Diphosphate in the cytoplasm. CDP-diacylglycerol synthetase (n-C18:0) (EC 2.7.7.41), encoded by LLNZ_RS12090.
- CDP-1,2-dioctadecanoylglycerol + Glycerol 3-phosphate → CMP + proton + Phosphatidylglycerophosphate (dioctadecanoyl, n-C18:0) in the cytoplasm. Phosphatidylglycerol synthase (n-C18:0) (EC 2.7.8.5), encoded by LLNZ_RS11140.
- Water + Phosphatidylglycerophosphate (dioctadecanoyl, n-C18:0) → Phosphatidylglycerol (dioctadecanoyl, n-C18:0) + hydrogenphosphate in the cytoplasm. phosphatidylglycerol phosphate phosphatase (n-C18:0) (EC 3.1.3.27), no gene assigned.
- 2 Phosphatidylglycerol (dioctadecanoyl, n-C18:0) ⇌ cardiolipin (tetraoctadecanoyl, n-C18:0) + Glycerol in the cytoplasm. stearoyl-cardiolipin synthase (EC 2.7.8.-), encoded by LLNZ_RS07830.
- 2 Phosphatidylglycerol (ditetradecanoyl, n-C14:0) ⇌ cardiolipin (tetratetradecanoyl, n-C14:0) + Glycerol in the cytoplasm. myristoyl-cardiolipin synthase (EC 2.7.8.-), encoded by LLNZ_RS07830.
- 2 Phosphatidylglycerol (dihexadecanoyl, n-C16:0) ⇌ cardiolipin (tetrahexadecanoyl, n-C16:0) + Glycerol in the cytoplasm. palmitoyl-cardiolipin synthase (EC 2.7.8.-), encoded by LLNZ_RS07830.
- 2 Phosphatidylglycerol (12-methyl-tetradecanoyl, anteiso-C15) ⇌ cardiolipin (12-methyl-tetradecanoyl, anteiso-C15) + Glycerol in the cytoplasm. anteisopentadecanoyl-cardiolipin synthase (EC 2.7.8.-), encoded by LLNZ_RS07830.
- 2 Phosphatidylglycerol (14-methyl-hexadecanoyl, anteiso-C17) ⇌ cardiolipin (14-methyl-hexadecanoyl, anteiso-C17) + Glycerol in the cytoplasm. anteisoheptadecanoyl-cardiolipin synthase (EC 2.7.8.-), encoded by LLNZ_RS07830.
- 2 Phosphatidylglycerol (12-methyltridecanoyl, iso-C14) ⇌ cardiolipin (12-methyl-tridecanoyl, iso-C14) + Glycerol in the cytoplasm. isotetradecanoyl-cardiolipin synthase (EC 2.7.8.-), encoded by LLNZ_RS07830.
- 2 Phosphatidylglycerol (13-methyltetradecanoyl, iso-C15) ⇌ cardiolipin (13-methyl-tetradecanoyl, iso-C15) + Glycerol in the cytoplasm. isopentadecanoyl-cardiolipin synthase (EC 2.7.8.-), encoded by LLNZ_RS07830.
- 2 Phosphatidylglycerol (14-methylpentadecanoyl, iso-C16) ⇌ cardiolipin (14-methyl-pentadecanoyl, iso-C16) + Glycerol in the cytoplasm. isohexadecanoyl-cardiolipin synthase (EC 2.7.8.-), encoded by LLNZ_RS07830.
- 2 Phosphatidylglycerol (15-methyl-hexadecanoyl, iso-C17) ⇌ cardiolipin (15-methyl-hexadecanoyl, iso-C17) + Glycerol in the cytoplasm. isoheptadecanoyl-cardiolipin synthase (EC 2.7.8.-), encoded by LLNZ_RS07830.
- Glycerol + Nicotinamide adenine dinucleotide → glycerone + proton + Nicotinamide adenine dinucleotide - reduced in the cytoplasm. Glycerol dehydrogenase (EC 1.1.1.6), encoded by LLNZ_RS04835.
- ATP + Glycerol → ADP + Glycerol 3-phosphate + proton in the cytoplasm. Glycerol Kinase (EC 2.7.1.30), encoded by LLNZ_RS05595.
- Dodecanoyl-ACP (n-C12:0ACP) + Glycerol 3-phosphate → 1-acyl-sn-glycerol 3-phosphate(2-) + acyl carrier protein in the cytoplasm. glycerol-3-phosphate acyltransferase (C12:0) (EC 2.3.1.15), encoded by LLNZ_RS07745 and LLNZ_RS00450.
- 1-acyl-sn-glycerol 3-phosphate(2-) + Dodecanoyl-ACP (n-C12:0ACP) → acyl carrier protein + 1,2-didodecanoyl-sn-glycerol 3-phosphate in the cytoplasm. 1-tetradecanoyl-sn-glycerol 3-phosphate O-acyltransferase (n-C12:0) (EC 2.3.1.51), encoded by LLNZ_RS00635.
- CTP + proton + 1,2-didodecanoyl-sn-glycerol 3-phosphate → CDP-1,2-didodecanoylglycerol + Diphosphate in the cytoplasm. CDP-diacylglycerol synthetase (n-C12:0) (EC 2.7.7.41), encoded by LLNZ_RS12090.
- CDP-1,2-didodecanoylglycerol + Glycerol 3-phosphate → CMP + proton + Phosphatidylglycerophosphate (didodecanoyl, n-C12:0) in the cytoplasm. Phosphatidylglycerol synthase (n-C12:0) (EC 2.7.8.5), encoded by LLNZ_RS11140.
- 1-acyl-sn-glycerol 3-phosphate(2-) + Water → laurate + Glycerol 3-phosphate + proton in the cytoplasm. Lysophospholipase L1 (2-acylglycerophosphotidate, n-C12:0) (EC 3.1.1.5), encoded by LLNZ_RS04785.
- Glycerol 3-phosphate + Myristoyl-ACP (n-C14:0ACP) → 1-tetradecanoyl-sn-glycerol 3-phosphate + acyl carrier protein in the cytoplasm. glycerol-3-phosphate acyltransferase (C14:0) (EC 2.3.1.15), encoded by LLNZ_RS00450 and LLNZ_RS07745.
- 1-tetradecanoyl-sn-glycerol 3-phosphate + Myristoyl-ACP (n-C14:0ACP) → acyl carrier protein + 1,2-ditetradecanoyl-sn-glycerol 3-phosphate in the cytoplasm. 1-tetradecanoyl-sn-glycerol 3-phosphate O-acyltransferase (n-C14:0) (EC 2.3.1.51), encoded by LLNZ_RS00635.
- 1-tetradecanoyl-sn-glycerol 3-phosphate + Water → Glycerol 3-phosphate + proton + tetradecanoate (n-C14:0) in the cytoplasm. Lysophospholipase L1 (2-acylglycerophosphotidate, n-C14:0) (EC 3.1.1.5), encoded by LLNZ_RS04785.
- Glycerol 3-phosphate + cis-tetradec-7-enoyl-[acyl-carrier protein] (n-C14:1) → 1-tetradec-7-enoyl-sn-glycerol 3-phosphate + acyl carrier protein in the cytoplasm. glycerol-3-phosphate acyltransferase (C14:1) (EC 2.3.1.15), encoded by LLNZ_RS07745 and LLNZ_RS00450.
- 1-tetradec-7-enoyl-sn-glycerol 3-phosphate + cis-tetradec-7-enoyl-[acyl-carrier protein] (n-C14:1) → acyl carrier protein + 1,2-ditetradec-7-enoyl-sn-glycerol 3-phosphate in the cytoplasm. 1-tetradec-7-enoyl-sn-glycerol 3-phosphate O-acyltransferase (n-C14:1) (EC 2.3.1.51), encoded by LLNZ_RS00635.
- CTP + proton + 1,2-ditetradec-7-enoyl-sn-glycerol 3-phosphate → CDP-1,2-ditetradec-7-enoylglycerol + Diphosphate in the cytoplasm. CDP-diacylglycerol synthetase (n-C14:1) (EC 2.7.7.41), encoded by LLNZ_RS12090.
- CDP-1,2-ditetradec-7-enoylglycerol + Glycerol 3-phosphate → CMP + proton + Phosphatidylglycerophosphate (ditetradec-7-enoyl, n-C14:1) in the cytoplasm. Phosphatidylglycerol synthase (n-C14:1) (EC 2.7.8.5), encoded by LLNZ_RS11140.
- 1-tetradec-7-enoyl-sn-glycerol 3-phosphate + Water → Glycerol 3-phosphate + proton + tetradecenoate (n-C14:1) in the cytoplasm. Lysophospholipase L1 (2-acylglycerophosphotidate, n-C14:1) (EC 3.1.1.5), encoded by LLNZ_RS04785.
- Glycerol 3-phosphate + Palmitoyl-ACP (n-C16:0ACP) → 1-hexadecanoyl-sn-glycerol 3-phosphate + acyl carrier protein in the cytoplasm. glycerol-3-phosphate acyltransferase (C16:0) (EC 2.3.1.15), encoded by LLNZ_RS07745 and LLNZ_RS00450.
- 1-hexadecanoyl-sn-glycerol 3-phosphate + Palmitoyl-CoA (n-C16:0CoA) → Coenzyme A + 1,2-dihexadecanoyl-sn-glycerol 3-phosphate in the cytoplasm. palmitoyl-1-acylglycerol-3-phosphate O-acyltransferase (EC 2.3.1.51), encoded by LLNZ_RS00635.
- CTP + proton + 1,2-dihexadecanoyl-sn-glycerol 3-phosphate → CDP-1,2-dihexadecanoylglycerol + Diphosphate in the cytoplasm. CDP-diacylglycerol synthetase (n-C16:0) (EC 2.7.7.41), encoded by LLNZ_RS12090.
- CDP-1,2-dihexadecanoylglycerol + Glycerol 3-phosphate → CMP + proton + Phosphatidylglycerophosphate (dihexadecanoyl, n-C16:0) in the cytoplasm. Phosphatidylglycerol synthase (n-C16:0) (EC 2.7.8.5), encoded by LLNZ_RS11140.
- 1-hexadecanoyl-sn-glycerol 3-phosphate + Palmitoyl-ACP (n-C16:0ACP) → acyl carrier protein + 1,2-dihexadecanoyl-sn-glycerol 3-phosphate in the cytoplasm. 1-hexadecanoyl-sn-glycerol 3-phosphate O-acyltransferase (n-C16:0) (EC 2.3.1.51), encoded by LLNZ_RS00635.
- 1-hexadecanoyl-sn-glycerol 3-phosphate + Water → Glycerol 3-phosphate + proton + Hexadecanoate (n-C16:0) in the cytoplasm. Lysophospholipase L1 (2-acylglycerophosphotidate, n-C16:0) (EC 3.1.1.5), encoded by LLNZ_RS04785.
- Glycerol 3-phosphate + cis-hexadec-9-enoyl-[acyl-carrier protein] (n-C16:1) → 1-hexadec-9-enoyl-sn-glycerol 3-phosphate + acyl carrier protein in the cytoplasm. glycerol-3-phosphate acyltransferase (C16:1) (EC 2.3.1.15), encoded by LLNZ_RS07745 and LLNZ_RS00450.
- 1-hexadec-9-enoyl-sn-glycerol 3-phosphate + cis-hexadec-9-enoyl-[acyl-carrier protein] (n-C16:1) → acyl carrier protein + 1,2-dihexadec-9-enoyl-sn-glycerol 3-phosphate in the cytoplasm. 1-hexadec-7-enoyl-sn-glycerol 3-phosphate O-acyltransferase (n-C16:1) (EC 2.3.1.51), encoded by LLNZ_RS00635.
- CTP + proton + 1,2-dihexadec-9-enoyl-sn-glycerol 3-phosphate → CDP-1,2-dihexadec-9-enoylglycerol + Diphosphate in the cytoplasm. CDP-diacylglycerol synthetase (n-C16:1) (EC 2.7.7.41), encoded by LLNZ_RS12090.
- CDP-1,2-dihexadec-9-enoylglycerol + Glycerol 3-phosphate → CMP + proton + Phosphatidylglycerophosphate (dihexadec-9-enoyl, n-C16:1) in the cytoplasm. Phosphatidylglycerol synthase (n-C16:1) (EC 2.7.8.5), encoded by LLNZ_RS11140.
- 1-hexadec-9-enoyl-sn-glycerol 3-phosphate + Water → Glycerol 3-phosphate + proton + Hexadecenoate (n-C16:1) in the cytoplasm. Lysophospholipase L1 (2-acylglycerophosphotidate, n-C16:1) (EC 3.1.1.5), encoded by LLNZ_RS04785.
- Glycerol 3-phosphate + Octadecanoyl-ACP (n-C18:0ACP) → 1-octadecanoyl-sn-glycerol 3-phosphate + acyl carrier protein in the cytoplasm. glycerol-3-phosphate acyltransferase (C18:0) (EC 2.3.1.15), encoded by LLNZ_RS00450 and LLNZ_RS07745.
- 1-octadecanoyl-sn-glycerol 3-phosphate + Octadecanoyl-ACP (n-C18:0ACP) → acyl carrier protein + 1,2-dioctadecanoyl-sn-glycerol 3-phosphate in the cytoplasm. 1-octadecanoyl-sn-glycerol 3-phosphate O-acyltransferase (n-C18:0) (EC 2.3.1.51), encoded by LLNZ_RS00635.
- Water + 1,2-dioctadecanoyl-sn-glycerol 3-phosphate → 1,2-Diacyl-sn-glycerol (dioctadecanoyl, n-C18:0) + hydrogenphosphate in the cytoplasm. Phosphatidate phosphatase (n-C18:0) (EC 3.1.3.4), no gene assigned.
- 1,2-Diacyl-sn-glycerol (dioctadecanoyl, n-C18:0) + ATP → ADP + proton + 1,2-dioctadecanoyl-sn-glycerol 3-phosphate in the cytoplasm. diacylglycerol kinase (n-C18:0) (EC 2.7.1.107), encoded by LLNZ_RS07495.
- 1-octadecanoyl-sn-glycerol 3-phosphate + Water → Glycerol 3-phosphate + proton + octadecanoate (n-C18:0) in the cytoplasm. Lysophospholipase L1 (2-acylglycerophosphotidate, n-C18:0) (EC 3.1.1.5), encoded by LLNZ_RS04785.
- Glycerol 3-phosphate + cis-octadec-11-enoyl-[acyl-carrier protein] (n-C18:1) → 1-octadec-11-enoyl-sn-glycerol 3-phosphate + acyl carrier protein in the cytoplasm. glycerol-3-phosphate acyltransferase (C18:1) (EC 2.3.1.15), encoded by LLNZ_RS00450 and LLNZ_RS07745.
- 1-octadec-11-enoyl-sn-glycerol 3-phosphate + cis-octadec-11-enoyl-[acyl-carrier protein] (n-C18:1) → acyl carrier protein + 1,2-dioctadec-11-enoyl-sn-glycerol 3-phosphate in the cytoplasm. 1-octadec-7-enoyl-sn-glycerol 3-phosphate O-acyltransferase (n-C18:1) (EC 2.3.1.51), encoded by LLNZ_RS00635.
- CTP + proton + 1,2-dioctadec-11-enoyl-sn-glycerol 3-phosphate → CDP-1,2-dioctadec-11-enoylglycerol + Diphosphate in the cytoplasm. CDP-diacylglycerol synthetase (n-C18:1) (EC 2.7.7.41), encoded by LLNZ_RS12090.
- CDP-1,2-dioctadec-11-enoylglycerol + Glycerol 3-phosphate → CMP + proton + Phosphatidylglycerophosphate (dioctadec-11-enoyl, n-C18:1) in the cytoplasm. Phosphatidylglycerol synthase (n-C18:1) (EC 2.7.8.5), encoded by LLNZ_RS11140.
- 1-octadec-11-enoyl-sn-glycerol 3-phosphate + Water → Glycerol 3-phosphate + proton + octadecenoate (n-C18:1) in the cytoplasm. Lysophospholipase L1 (2-acylglycerophosphotidate, n-C18:1) (EC 3.1.1.5), encoded by LLNZ_RS04785.
- fa4coa,Anteiso-C15:0 CoA Anteisopentadecanoyl-CoA + Glycerol 3-phosphate + proton → 1-anteisopentadecanoyl-sn-glycerol 3-phosphate (12-methyl-tetradecanoyl, anteiso-C15) + Coenzyme A in the cytoplasm. anteisopentadecanoyl-glycerol-3-phosphate O-acyltransferase (EC 2.3.1.15), encoded by LLNZ_RS07745 and LLNZ_RS00450.
- 1-anteisopentadecanoyl-sn-glycerol 3-phosphate (12-methyl-tetradecanoyl, anteiso-C15) + fa4coa,Anteiso-C15:0 CoA Anteisopentadecanoyl-CoA → Coenzyme A + proton + 1,2-dianteisopentadecanoyl-sn-glycerol 3-phosphate (12-methyl-tetradecanoyl, anteiso-C15) in the cytoplasm. anteisopentadecanoyl-1-acylglycerol-3-phosphate O-acyltransferase (EC 2.3.1.51), encoded by LLNZ_RS00635.
- CTP + proton + 1,2-dianteisopentadecanoyl-sn-glycerol 3-phosphate (12-methyl-tetradecanoyl, anteiso-C15) → CDP-1,2-dianteisopentadecanoylglycerol (12-methyl-tetradecanoyl, anteiso-C15) + Diphosphate in the cytoplasm. anteisopentadecanoyl-phosphatidate cytidylyltransferase (EC 2.7.7.41), encoded by LLNZ_RS12090.
- CDP-1,2-dianteisopentadecanoylglycerol (12-methyl-tetradecanoyl, anteiso-C15) + Glycerol 3-phosphate → CMP + proton + Phosphatidylglycerophosphate (12-methyl-tetradecanoyl, anteiso-C15) in the cytoplasm. anteisopentadecanoyl-CDPdiacylglycerolsn-glycerol-3-phosphate 3-phosphatidyltransferase (EC 2.7.8.5), encoded by LLNZ_RS11140.
- fa12coa,Anteiso-C17:0 CoA Anteisoheptadecanoyl-CoA + Glycerol 3-phosphate → 1-anteisoheptadecanoyl-sn-glycerol 3-phosphate (14-methyl-hexadecanoyl, anteiso-C17) + Coenzyme A in the cytoplasm. anteisoheptadecanoyl-glycerol-3-phosphate O-acyltransferase (EC 2.3.1.15), encoded by LLNZ_RS07745 and LLNZ_RS00450.
- 1-anteisoheptadecanoyl-sn-glycerol 3-phosphate (14-methyl-hexadecanoyl, anteiso-C17) + fa12coa,Anteiso-C17:0 CoA Anteisoheptadecanoyl-CoA → Coenzyme A + 1,2-dianteisoheptadecanoyl-sn-glycerol 3-phosphate (14-methyl-hexadecanoyl, anteiso-C17) in the cytoplasm. anteisoheptadecanoyl-1-acylglycerol-3-phosphate O-acyltransferase (EC 2.3.1.51), encoded by LLNZ_RS00635.
- CTP + proton + 1,2-dianteisoheptadecanoyl-sn-glycerol 3-phosphate (14-methyl-hexadecanoyl, anteiso-C17) → CDP-1,2-dianteisoheptadecanoylglycerol (14-methyl-hexadecanoyl, anteiso-C17) + Diphosphate in the cytoplasm. anteisoheptadecanoyl-phosphatidate cytidylyltransferase (EC 2.7.7.41), encoded by LLNZ_RS12090.
- CDP-1,2-dianteisoheptadecanoylglycerol (14-methyl-hexadecanoyl, anteiso-C17) + Glycerol 3-phosphate → CMP + proton + Phosphatidylglycerophosphate (14-methyl-hexadecanoyl, anteiso-C17) in the cytoplasm. anteisoheptadecanoyl-CDPdiacylglycerolsn-glycerol-3-phosphate 3-phosphatidyltransferase (EC 2.7.8.5), encoded by LLNZ_RS11140.
- Water + Phosphatidylglycerophosphate (14-methyl-hexadecanoyl, anteiso-C17) → Phosphatidylglycerol (14-methyl-hexadecanoyl, anteiso-C17) + hydrogenphosphate in the cytoplasm. anteisoheptadecanoyl-Phosphatidylglycerophosphate phosphohydrolase (EC 3.1.3.27), no gene assigned.
- CDP-1,2-dianteisoheptadecanoylglycerol (14-methyl-hexadecanoyl, anteiso-C17) + L-serine → CMP + proton + Phosphatidylserine (14-methyl-hexadecanoyl, anteiso-C17) in the cytoplasm. anteisoheptadecanoyl-CDPdiacylglycerol-serine O-phosphatidyltransferase (EC 2.7.8.8), no gene assigned.
- proton + Phosphatidylserine (14-methyl-hexadecanoyl, anteiso-C17) → Carbon dioxide + Phosphatidylethanolamine (14-methyl-hexadecanoyl, anteiso-C17) in the cytoplasm. anteisoheptadecanoyl-phosphatidylserine decarboxylase (EC 4.1.1.65), no gene assigned.
- Water + 1,2-dianteisoheptadecanoyl-sn-glycerol 3-phosphate (14-methyl-hexadecanoyl, anteiso-C17) → 1,2-Dianteisoheptadecanoyl-sn-glycerol + hydrogenphosphate in the cytoplasm. anteisoheptadecanoyl-phosphatidic acid phosphatase (EC 3.1.3.4), no gene assigned.
- 1,2-Dianteisoheptadecanoyl-sn-glycerol + UDPglucose ⇌ proton + Monoglucosyl-1,2 dianteisoheptadecanoylglycerol + UDP in the cytoplasm. anteisoheptadecanoyl-UDP-glucosyltransferase (monoglucosyl), no gene assigned.
- Monoglucosyl-1,2 dianteisoheptadecanoylglycerol + UDPglucose ⇌ Diglucosyl-1,2 dianteisoheptadecanoylglycerol + proton + UDP in the cytoplasm. anteisoheptadecanoyl-UDP-glucosyltransferase (diglucosyl), no gene assigned.
- 1,2-Dianteisoheptadecanoyl-sn-glycerol + ATP → ADP + proton + 1,2-dianteisoheptadecanoyl-sn-glycerol 3-phosphate (14-methyl-hexadecanoyl, anteiso-C17) in the cytoplasm. anteisoheptadecanoyl-Diacylglycerol kinase (EC 2.7.1.107), encoded by LLNZ_RS07495.
- Glycerol 3-phosphate + proton + fa1coa,Iso-C14:0 CoA Isotetradecanoyl-CoA → 1-isotetradecanoyl-sn-glycerol 3-phosphate (12-methyl-tridecanoyl, iso-C14) + Coenzyme A in the cytoplasm. isotetradecanoyl-glycerol-3-phosphate O-acyltransferase (EC 2.3.1.15), encoded by LLNZ_RS07745 and LLNZ_RS00450.
- 1-isotetradecanoyl-sn-glycerol 3-phosphate (12-methyl-tridecanoyl, iso-C14) + fa1coa,Iso-C14:0 CoA Isotetradecanoyl-CoA → Coenzyme A + proton + 1,2-diisotetradecanoyl-sn-glycerol 3-phosphate (12-methyl-tridecanoyl, iso-C14) in the cytoplasm. isotetradecanoyl-1-acylglycerol-3-phosphate O-acyltransferase (EC 2.3.1.51), encoded by LLNZ_RS00635.
- CTP + proton + 1,2-diisotetradecanoyl-sn-glycerol 3-phosphate (12-methyl-tridecanoyl, iso-C14) → CDP-1,2-diisotetradecanoylglycerol (12-methyl-tridecanoyl, iso-C14) + Diphosphate in the cytoplasm. isotetradecanoyl-phosphatidate cytidylyltransferase (EC 2.7.7.41), encoded by LLNZ_RS12090.
- CDP-1,2-diisotetradecanoylglycerol (12-methyl-tridecanoyl, iso-C14) + Glycerol 3-phosphate → CMP + proton + Phosphatidylglycerophosphate (12-methyltridecanoyl, iso-C14) in the cytoplasm. isotetradecanoyl-CDPdiacylglycerolsn-glycerol-3-phosphate 3-phosphatidyltransferase (EC 2.7.8.5), encoded by LLNZ_RS11140.
- Glycerol 3-phosphate + proton + fa3coa,Iso-C15:0 CoA Isopentadecanoyl-CoA → 1-isopentadecanoyl-sn-glycerol 3-phosphate (13-methyl-tetradecanoyl, iso-C15) + Coenzyme A in the cytoplasm. isopentadecanoyl-glycerol-3-phosphate O-acyltransferase (EC 2.3.1.15), encoded by LLNZ_RS07745 and LLNZ_RS00450.
- 1-isopentadecanoyl-sn-glycerol 3-phosphate (13-methyl-tetradecanoyl, iso-C15) + fa3coa,Iso-C15:0 CoA Isopentadecanoyl-CoA → Coenzyme A + proton + 1,2-diisopentadecanoyl-sn-glycerol 3-phosphate (13-methyl-tetradecanoyl, iso-C15) in the cytoplasm. isopentadecanoyl-1-acylglycerol-3-phosphate O-acyltransferase (EC 2.3.1.51), encoded by LLNZ_RS00635.
- CTP + proton + 1,2-diisopentadecanoyl-sn-glycerol 3-phosphate (13-methyl-tetradecanoyl, iso-C15) → CDP-1,2-diisopentadecanoylglycerol (13-methyl-tetradecanoyl, iso-C15) + Diphosphate in the cytoplasm. isopentadecanoyl-phosphatidate cytidylyltransferase (EC 2.7.7.41), encoded by LLNZ_RS12090.
- CDP-1,2-diisopentadecanoylglycerol (13-methyl-tetradecanoyl, iso-C15) + Glycerol 3-phosphate → CMP + proton + Phosphatidylglycerophosphate (13-methyltetradecanoyl, iso-C15) in the cytoplasm. isopentadecanoyl-CDPdiacylglycerolsn-glycerol-3-phosphate 3-phosphatidyltransferase (EC 2.7.8.5), encoded by LLNZ_RS11140.
- Glycerol 3-phosphate + proton + fa6coa,Iso-C16:0 CoA Isohexadecanoyl-CoA → 1-isohexadecanoyl-sn-glycerol 3-phosphate (14-methyl-pentadecanoyl, iso-C16) + Coenzyme A in the cytoplasm. isohexadecanoyl-glycerol-3-phosphate O-acyltransferase (EC 2.3.1.15), encoded by LLNZ_RS07745 and LLNZ_RS00450.
- 1-isohexadecanoyl-sn-glycerol 3-phosphate (14-methyl-pentadecanoyl, iso-C16) + fa6coa,Iso-C16:0 CoA Isohexadecanoyl-CoA → Coenzyme A + proton + 1,2-diisohexadecanoyl-sn-glycerol 3-phosphate (14-methyl-pentadecanoyl, iso-C16) in the cytoplasm. isohexadecanoyl-1-acylglycerol-3-phosphate O-acyltransferase (EC 2.3.1.51), encoded by LLNZ_RS00635.
- CTP + proton + 1,2-diisohexadecanoyl-sn-glycerol 3-phosphate (14-methyl-pentadecanoyl, iso-C16) → CDP-1,2-diisohexadecanoylglycerol (14-methyl-pentadecanoyl, iso-C16) + Diphosphate in the cytoplasm. isohexadecanoyl-phosphatidate cytidylyltransferase (EC 2.7.7.41), encoded by LLNZ_RS12090.
- CDP-1,2-diisohexadecanoylglycerol (14-methyl-pentadecanoyl, iso-C16) + Glycerol 3-phosphate → CMP + proton + Phosphatidylglycerophosphate (14-methylpentadecanoyl, iso-C16) in the cytoplasm. isohexadecanoyl-CDPdiacylglycerolsn-glycerol-3-phosphate 3-phosphatidyltransferase (EC 2.7.8.5), encoded by LLNZ_RS11140.
- Glycerol 3-phosphate + fa11coa, Iso-C17:0 CoA Isoheptadecanoyl-CoA → 1-isoheptadecanoyl-sn-glycerol 3-phosphate (15-methyl-hexadecanoyl, iso-C17) + Coenzyme A in the cytoplasm. isoheptadecanoyl-glycerol-3-phosphate O-acyltransferase (EC 2.3.1.15), encoded by LLNZ_RS07745 and LLNZ_RS00450.
- 1-isoheptadecanoyl-sn-glycerol 3-phosphate (15-methyl-hexadecanoyl, iso-C17) + fa11coa, Iso-C17:0 CoA Isoheptadecanoyl-CoA → Coenzyme A + 1,2-diisoheptadecanoyl-sn-glycerol 3-phosphate (15-methyl-hexadecanoyl, iso-C17) in the cytoplasm. isoheptadecanoyl-1-acylglycerol-3-phosphate O-acyltransferase (EC 2.3.1.51), encoded by LLNZ_RS00635.
- CTP + proton + 1,2-diisoheptadecanoyl-sn-glycerol 3-phosphate (15-methyl-hexadecanoyl, iso-C17) → CDP-1,2-diisoheptadecanoylglycerol (15-methyl-hexadecanoyl, iso-C17) + Diphosphate in the cytoplasm. isoheptadecanoyl-phosphatidate cytidylyltransferase (EC 2.7.7.41), encoded by LLNZ_RS12090.
- CDP-1,2-diisoheptadecanoylglycerol (15-methyl-hexadecanoyl, iso-C17) + Glycerol 3-phosphate → CMP + proton + Phosphatidylglycerophosphate (15-methyl-hexadecanoyl, iso-C17) in the cytoplasm. isoheptadecanoyl-CDPdiacylglycerolsn-glycerol-3-phosphate 3-phosphatidyltransferase (EC 2.7.8.5), encoded by LLNZ_RS11140.
- Water + Phosphatidylglycerophosphate (15-methyl-hexadecanoyl, iso-C17) → Phosphatidylglycerol (15-methyl-hexadecanoyl, iso-C17) + hydrogenphosphate in the cytoplasm. isoheptadecanoyl-Phosphatidylglycerophosphate phosphohydrolase (EC 3.1.3.27), no gene assigned.
- CDP-1,2-diisoheptadecanoylglycerol (15-methyl-hexadecanoyl, iso-C17) + L-serine → CMP + proton + Phosphatidylserine (15-methyl-hexadecanoyl, iso-C17) in the cytoplasm. isoheptadecanoyl-CDPdiacylglycerol-serine O-phosphatidyltransferase (EC 2.7.8.8), no gene assigned.
- proton + Phosphatidylserine (15-methyl-hexadecanoyl, iso-C17) → Carbon dioxide + Phosphatidylethanolamine (15-methyl-hexadecanoyl, iso-C17) in the cytoplasm. isoheptadecanoyl-phosphatidylserine decarboxylase (EC 4.1.1.65), no gene assigned.
- Water + 1,2-diisoheptadecanoyl-sn-glycerol 3-phosphate (15-methyl-hexadecanoyl, iso-C17) → 1,2-Diisoheptadecanoyl-sn-glycerol + hydrogenphosphate in the cytoplasm. isoheptadecanoyl-phosphatidic acid phosphatase (EC 3.1.3.4), no gene assigned.
- 1,2-Diisoheptadecanoyl-sn-glycerol + ATP → ADP + proton + 1,2-diisoheptadecanoyl-sn-glycerol 3-phosphate (15-methyl-hexadecanoyl, iso-C17) in the cytoplasm. isoheptadecanoyl-Diacylglycerol kinase (EC 2.7.1.107), encoded by LLNZ_RS07495.
- CTP + Glycerol 3-phosphate + proton → CDPglycerol + Diphosphate in the cytoplasm. glycerol-3-phosphate cytidylyltransferase (EC 2.7.7.39), encoded by LLNZ_RS08085.
- Glycerol 3-phosphate + Nicotinamide adenine dinucleotide ⇌ Dihydroxyacetone phosphate + proton + Nicotinamide adenine dinucleotide - reduced in the cytoplasm. Glycerol-3-Phosphate Dehydrogenase (NAD) (EC 1.1.1.94), encoded by LLNZ_RS05670.
- Dihydroxyacetone phosphate + Water → glycerone + hydrogenphosphate in the cytoplasm. Alkaline Phosphatase (EC 3.1.3.1), encoded by LLNZ_RS09270.
- Glycerol 3-phosphate + Nicotinamide adenine dinucleotide phosphate → Dihydroxyacetone phosphate + proton + Nicotinamide adenine dinucleotide phosphate - reduced in the cytoplasm. glycerol-3-phosphate dehydrogenase (NADP) (EC 1.1.1.94), encoded by LLNZ_RS05670.
- CDP-1,2-dioctadecanoylglycerol + L-serine → CMP + proton + phosphatidylserine (dioctadecanoyl, n-C18:0) in the cytoplasm. Phosphatidylserine syntase (n-C18:0) (EC 2.7.8.8), no gene assigned.
- proton + phosphatidylserine (dioctadecanoyl, n-C18:0) → Carbon dioxide + phosphatidylethanolamine (dioctadecanoyl, n-C18:0) in the cytoplasm. Phosphatidylserine decarboxylase (n-C18:0) (EC 4.1.1.65), no gene assigned.
- Acetyl-CoA + Water + 2,3,4,5-Tetrahydrodipicolinate ⇌ N Acetyl L 2 amino 6 oxopimelate + Coenzyme A in the cytoplasm. apolipoprotein N acyl transferase (EC 2.3.1.-), encoded by 746361.3.62.peg.
- 1,2-Diacyl-sn-glycerol (didodecanoyl, n-C12:0) + ATP → ADP + proton + 1,2-didodecanoyl-sn-glycerol 3-phosphate in the cytoplasm. diacylglycerol kinase (n-C12:0) (EC 2.7.1.107), encoded by LLNZ_RS07495.
- 1,2-Diacyl-sn-glycerol (ditetradecanoyl, n-C14:0) + ATP → ADP + proton + 1,2-ditetradecanoyl-sn-glycerol 3-phosphate in the cytoplasm. diacylglycerol kinase (n-C14:0) (EC 2.7.1.107), encoded by LLNZ_RS07495.
- 1,2-Diacyl-sn-glycerol (ditetradec-7-enoyl, n-C14:1) + ATP → ADP + proton + 1,2-ditetradec-7-enoyl-sn-glycerol 3-phosphate in the cytoplasm. diacylglycerol kinase (n-C14:1) (EC 2.7.1.107), encoded by LLNZ_RS07495.
- 1,2-Diacyl-sn-glycerol (dihexadecanoyl, n-C16:0) + ATP → ADP + proton + 1,2-dihexadecanoyl-sn-glycerol 3-phosphate in the cytoplasm. diacylglycerol kinase (n-C16:0) (EC 2.7.1.107), encoded by LLNZ_RS07495.
- 1,2-Diacyl-sn-glycerol (dihexadec-9-enoyl, n-C16:1) + ATP → ADP + proton + 1,2-dihexadec-9-enoyl-sn-glycerol 3-phosphate in the cytoplasm. diacylglycerol kinase (n-C16:1) (EC 2.7.1.107), encoded by LLNZ_RS07495.
- 1,2-Diacyl-sn-glycerol (dioctadec-11-enoyl, n-C18:1) + ATP → ADP + proton + 1,2-dioctadec-11-enoyl-sn-glycerol 3-phosphate in the cytoplasm. diacylglycerol kinase (n-C18:1) (EC 2.7.1.107), encoded by LLNZ_RS07495.
- sn-Glycero-3-phosphocholine + Water → Choline + Glycerol 3-phosphate + proton in the cytoplasm. Glycerophosphodiester Phosphodiesterase (Glycerophosphocholine) (EC 3.1.4.2, 3.1.4.46), encoded by LLNZ_RS11390 or LLNZ_RS00415.
- 1,2-Dianteisopentadecanoyl-sn-glycerol + ATP → ADP + proton + 1,2-dianteisopentadecanoyl-sn-glycerol 3-phosphate (12-methyl-tetradecanoyl, anteiso-C15) in the cytoplasm. anteisopentadecanoyl-Diacylglycerol kinase (EC 2.7.1.107), encoded by LLNZ_RS07495.
- 1,2-Diisohexadecanoyl-sn-glycerol + ATP → ADP + proton + 1,2-diisohexadecanoyl-sn-glycerol 3-phosphate (14-methyl-pentadecanoyl, iso-C16) in the cytoplasm. isohexadecanoyl-Diacylglycerol kinase (EC 2.7.1.107), encoded by LLNZ_RS07495.
- 1,2-Diisopentadecanoyl-sn-glycerol + ATP → ADP + proton + 1,2-diisopentadecanoyl-sn-glycerol 3-phosphate (13-methyl-tetradecanoyl, iso-C15) in the cytoplasm. isopentadecanoyl-Diacylglycerol kinase (EC 2.7.1.107), encoded by LLNZ_RS07495.
- 1,2-Diisotetradecanoyl-sn-glycerol + ATP → ADP + proton + 1,2-diisotetradecanoyl-sn-glycerol 3-phosphate (12-methyl-tridecanoyl, iso-C14) in the cytoplasm. isotetradecanoyl-Diacylglycerol kinase (EC 2.7.1.107), encoded by LLNZ_RS07495.
- 1-Acyl-sn-glycero-3-phosphoethanolamine (n-C12:0) + Water → laurate + sn-Glycero-3-phosphoethanolamine + proton in the cytoplasm. Lysophospholipase L1 (2-acylglycerophosphoethanolamine, n-C12:0) (EC 3.1.1.5), encoded by LLNZ_RS04785.
- sn-Glycero-3-phosphoethanolamine + Water → Ethanolamine + Glycerol 3-phosphate + proton in the cytoplasm. Glycerophosphodiester phosphodiesterase (Glycerophosphoethanolamine) (EC 3.1.4.46), encoded by LLNZ_RS11390 or LLNZ_RS00415.
- 1-Acyl-sn-glycero-3-phosphoethanolamine (n-C14:0) + Water → sn-Glycero-3-phosphoethanolamine + proton + tetradecanoate (n-C14:0) in the cytoplasm. Lysophospholipase L1 (2-acylglycerophosphoethanolamine, n-C14:0) (EC 3.1.1.5), encoded by LLNZ_RS04785.
- 1-Acyl-sn-glycero-3-phosphoethanolamine (n-C14:1) + Water → sn-Glycero-3-phosphoethanolamine + proton + tetradecenoate (n-C14:1) in the cytoplasm. Lysophospholipase L1 (2-acylglycerophosphoethanolamine, n-C14:1) (EC 3.1.1.5), encoded by LLNZ_RS04785.
- 1-Acyl-sn-glycero-3-phosphoethanolamine (n-C16:0) + Water → sn-Glycero-3-phosphoethanolamine + proton + Hexadecanoate (n-C16:0) in the cytoplasm. Lysophospholipase L1 (2-acylglycerophosphoethanolamine, n-C16:0) (EC 3.1.1.5), encoded by LLNZ_RS04785.
- 1-Acyl-sn-glycero-3-phosphoethanolamine (n-C16:1) + Water → sn-Glycero-3-phosphoethanolamine + proton + Hexadecenoate (n-C16:1) in the cytoplasm. Lysophospholipase L1 (2-acylglycerophosphoethanolamine, n-C16:1) (EC 3.1.1.5), encoded by LLNZ_RS04785.
- 1-Acyl-sn-glycero-3-phosphoethanolamine (n-C18:0) + Water → sn-Glycero-3-phosphoethanolamine + proton + octadecanoate (n-C18:0) in the cytoplasm. Lysophospholipase L1 (2-acylglycerophosphoethanolamine, n-C18:0) (EC 3.1.1.5), encoded by LLNZ_RS04785.
- 1-Acyl-sn-glycero-3-phosphoethanolamine (n-C18:1) + Water → sn-Glycero-3-phosphoethanolamine + proton + octadecenoate (n-C18:1) in the cytoplasm. Lysophospholipase L1 (2-acylglycerophosphoethanolamine, n-C18:1) (EC 3.1.1.5), encoded by LLNZ_RS04785.
- 1-Acyl-sn-glycero-3-phosphoglycerol (n-C12:0) + Water → laurate + Glycerophosphoglycerol + proton in the cytoplasm. Lysophospholipase L1 (2-acylglycerophosphoglycerol, n-C12:0) (EC 3.1.1.5), encoded by LLNZ_RS04785.
- Glycerophosphoglycerol + Water → Glycerol 3-phosphate + Glycerol + proton in the cytoplasm. Glycerophosphodiester phosphodiesterase (Glycerophosphoglycerol) (EC 3.1.4.46), encoded by LLNZ_RS11390 or LLNZ_RS00415.
- 1-Acyl-sn-glycero-3-phosphoglycerol (n-C14:0) + Water → Glycerophosphoglycerol + proton + tetradecanoate (n-C14:0) in the cytoplasm. Lysophospholipase L1 (2-acylglycerophosphoglycerol, n-C14:0) (EC 3.1.1.5), encoded by LLNZ_RS04785.
- 1-Acyl-sn-glycero-3-phosphoglycerol (n-C14:1) + Water → Glycerophosphoglycerol + proton + tetradecenoate (n-C14:1) in the cytoplasm. Lysophospholipase L1 (2-acylglycerophosphoglycerol, n-C14:1) (EC 3.1.1.5), encoded by LLNZ_RS04785.
- 1-Acyl-sn-glycero-3-phosphoglycerol (n-C16:0) + Water → Glycerophosphoglycerol + proton + Hexadecanoate (n-C16:0) in the cytoplasm. Lysophospholipase L1 (2-acylglycerophosphoglycerol, n-C16:0) (EC 3.1.1.5), encoded by LLNZ_RS04785.
- 1-Acyl-sn-glycero-3-phosphoglycerol (n-C16:1) + Water → Glycerophosphoglycerol + proton + Hexadecenoate (n-C16:1) in the cytoplasm. Lysophospholipase L1 (2-acylglycerophosphoglycerol, n-C16:1) (EC 3.1.1.5), encoded by LLNZ_RS04785.
- 1-Acyl-sn-glycero-3-phosphoglycerol (n-C18:0) + Water → Glycerophosphoglycerol + proton + octadecanoate (n-C18:0) in the cytoplasm. Lysophospholipase L1 (2-acylglycerophosphoglycerol, n-C18:0) (EC 3.1.1.5), encoded by LLNZ_RS04785.
- 1-Acyl-sn-glycero-3-phosphoglycerol (n-C18:1) + Water → Glycerophosphoglycerol + proton + octadecenoate (n-C18:1) in the cytoplasm. Lysophospholipase L1 (2-acylglycerophosphoglycerol, n-C18:1) (EC 3.1.1.5), encoded by LLNZ_RS04785.
- 2-dodecanoyl-sn-glycerol 3-phosphate + Water → laurate + Glycerol 3-phosphate + 2 proton in the cytoplasm. Lysophospholipase L2 (2-acylglycerophosphotidate, n-C12:0) (EC 3.1.1.5), encoded by LLNZ_RS04785.
- 2-tetradecanoyl-sn-glycerol 3-phosphate + Water → Glycerol 3-phosphate + 2 proton + tetradecanoate (n-C14:0) in the cytoplasm. Lysophospholipase L2 (2-acylglycerophosphotidate, n-C14:0) (EC 3.1.1.5), encoded by LLNZ_RS04785.
- 2-tetradec-7-enoyl-sn-glycerol 3-phosphate + Water → Glycerol 3-phosphate + 2 proton + tetradecenoate (n-C14:1) in the cytoplasm. Lysophospholipase L2 (2-acylglycerophosphotidate, n-C14:1) (EC 3.1.1.5), encoded by LLNZ_RS04785.
- 2-hexadecanoyl-sn-glycerol 3-phosphate + Water → Glycerol 3-phosphate + 2 proton + Hexadecanoate (n-C16:0) in the cytoplasm. Lysophospholipase L2 (2-acylglycerophosphotidate, n-C16:0) (EC 3.1.1.5), encoded by LLNZ_RS04785.
- 2-hexadec-9-enoyl-sn-glycerol 3-phosphate + Water → Glycerol 3-phosphate + 2 proton + Hexadecenoate (n-C16:1) in the cytoplasm. Lysophospholipase L2 (2-acylglycerophosphotidate, n-C16:1) (EC 3.1.1.5), encoded by LLNZ_RS04785.
- 2-octadecanoyl-sn-glycerol 3-phosphate + Water → Glycerol 3-phosphate + 2 proton + octadecanoate (n-C18:0) in the cytoplasm. Lysophospholipase L2 (2-acylglycerophosphotidate, n-C18:0) (EC 3.1.1.5), encoded by LLNZ_RS04785.
- 2-octadec-11-enoyl-sn-glycerol 3-phosphate + Water → Glycerol 3-phosphate + 2 proton + octadecenoate (n-C18:1) in the cytoplasm. Lysophospholipase L2 (2-acylglycerophosphotidate, n-C18:1) (EC 3.1.1.5), encoded by LLNZ_RS04785.
- 2-Acyl-sn-glycero-3-phosphoethanolamine (n-C12:0) + Water → laurate + sn-Glycero-3-phosphoethanolamine + proton in the cytoplasm. Lysophospholipase L2 (2-acylglycerophosphoethanolamine, n-C12:0) (EC 3.1.1.5), encoded by LLNZ_RS04785.
- 2-Acyl-sn-glycero-3-phosphoethanolamine (n-C14:0) + Water → sn-Glycero-3-phosphoethanolamine + proton + tetradecanoate (n-C14:0) in the cytoplasm. Lysophospholipase L2 (2-acylglycerophosphoethanolamine, n-C14:0) (EC 3.1.1.5), encoded by LLNZ_RS04785.
- 2-Acyl-sn-glycero-3-phosphoethanolamine (n-C14:1) + Water → sn-Glycero-3-phosphoethanolamine + proton + tetradecenoate (n-C14:1) in the cytoplasm. Lysophospholipase L2 (2-acylglycerophosphoethanolamine, n-C14:1) (EC 3.1.1.5), encoded by LLNZ_RS04785.
- 2-Acyl-sn-glycero-3-phosphoethanolamine (n-C16:0) + Water → sn-Glycero-3-phosphoethanolamine + proton + Hexadecanoate (n-C16:0) in the cytoplasm. Lysophospholipase L2 (2-acylglycerophosphoethanolamine, n-C16:0) (EC 3.1.1.5), encoded by LLNZ_RS04785.
- 2-Acyl-sn-glycero-3-phosphoethanolamine (n-C16:1) + Water → sn-Glycero-3-phosphoethanolamine + proton + Hexadecenoate (n-C16:1) in the cytoplasm. Lysophospholipase L2 (2-acylglycerophosphoethanolamine, n-C16:1) (EC 3.1.1.5), encoded by LLNZ_RS04785.
- 2-Acyl-sn-glycero-3-phosphoethanolamine (n-C18:0) + Water → sn-Glycero-3-phosphoethanolamine + proton + octadecanoate (n-C18:0) in the cytoplasm. Lysophospholipase L2 (2-acylglycerophosphoethanolamine, n-C18:0) (EC 3.1.1.5), encoded by LLNZ_RS04785.
- 2-Acyl-sn-glycero-3-phosphoethanolamine (n-C18:1) + Water → sn-Glycero-3-phosphoethanolamine + proton + octadecenoate (n-C18:1) in the cytoplasm. Lysophospholipase L2 (2-acylglycerophosphoethanolamine, n-C18:1) (EC 3.1.1.5), encoded by LLNZ_RS04785.
- 2-Acyl-sn-glycero-3-phosphoglycerol (n-C12:0) + Water → laurate + Glycerophosphoglycerol + proton in the cytoplasm. Lysophospholipase L2 (2-acylglycerophosphoglycerol, n-C12:0) (EC 3.1.1.5), encoded by LLNZ_RS04785.
- 2-Acyl-sn-glycero-3-phosphoglycerol (n-C14:0) + Water → Glycerophosphoglycerol + proton + tetradecanoate (n-C14:0) in the cytoplasm. Lysophospholipase L2 (2-acylglycerophosphoglycerol, n-C14:0) (EC 3.1.1.5), encoded by LLNZ_RS04785.
- 2-Acyl-sn-glycero-3-phosphoglycerol (n-C14:1) + Water → Glycerophosphoglycerol + proton + tetradecenoate (n-C14:1) in the cytoplasm. Lysophospholipase L2 (2-acylglycerophosphoglycerol, n-C14:1) (EC 3.1.1.5), encoded by LLNZ_RS04785.
- 2-Acyl-sn-glycero-3-phosphoglycerol (n-C16:0) + Water → Glycerophosphoglycerol + proton + Hexadecanoate (n-C16:0) in the cytoplasm. Lysophospholipase L2 (2-acylglycerophosphoglycerol, n-C16:0) (EC 3.1.1.5), encoded by LLNZ_RS04785.
- 2-Acyl-sn-glycero-3-phosphoglycerol (n-C16:1) + Water → Glycerophosphoglycerol + proton + Hexadecenoate (n-C16:1) in the cytoplasm. Lysophospholipase L2 (2-acylglycerophosphoglycerol, n-C16:1) (EC 3.1.1.5), encoded by LLNZ_RS04785.
- 2-Acyl-sn-glycero-3-phosphoglycerol (n-C18:0) + Water → Glycerophosphoglycerol + proton + octadecanoate (n-C18:0) in the cytoplasm. Lysophospholipase L2 (2-acylglycerophosphoglycerol, n-C18:0) (EC 3.1.1.5), encoded by LLNZ_RS04785.
- 2-Acyl-sn-glycero-3-phosphoglycerol (n-C18:1) + Water → Glycerophosphoglycerol + proton + octadecenoate (n-C18:1) in the cytoplasm. Lysophospholipase L2 (2-acylglycerophosphoglycerol, n-C18:1) (EC 3.1.1.5), encoded by LLNZ_RS04785.

Genes: LLNZ_RS08935, LLNZ_RS00635, LLNZ_RS09270, 746361.3.62.peg, LLNZ_RS07830, LLNZ_RS07495, LLNZ_RS12090, LLNZ_RS07745, LLNZ_RS00450, LLNZ_RS08085, LLNZ_RS05670, LLNZ_RS04835, LLNZ_RS05595, LLNZ_RS11390, LLNZ_RS00415, LLNZ_RS04785, LLNZ_RS11140

Subsystem: Glycerophospholipid metabolism